MapMan bin: Protein homeostasis > proteolysis > aspartic-type peptidase activities
Species: Davidia involucrata
Database: MapMan bin assignment (PLAZA 5.0)
Identifier: 19.4.3
Parent bin: Protein homeostasis > proteolysis
Child terms with annotated genes: Protein homeostasis > proteolysis > aspartic-type peptidase activities > A1-class protease (Pepsin) (93)

Protein homeostasis > proteolysis > aspartic-type peptidase activities > A1-class protease (Pepsin) (93):
- Dinv30054
- Dinv21634
- Dinv32597
- Dinv44990
- Dinv44737
- Dinv28180
- Dinv18595
- Dinv13924
- Dinv41184
- Dinv10239
- Dinv30949
- Dinv40138
- Dinv43527
- Dinv40132
- Dinv09434
- Dinv32949
- Dinv02268
- Dinv21117
- Dinv42451
- Dinv26888
- Dinv14637
- Dinv18828
- Dinv20071
- Dinv27327
- Dinv09623
- Dinv27292
- Dinv14640
- Dinv38400
- Dinv44848
- Dinv22696
- Dinv08642
- Dinv29397
- Dinv08557
- Dinv44485
- Dinv37458
- Dinv17733
- Dinv23966
- Dinv06766
- Dinv12330
- Dinv10869
- Dinv15374
- Dinv40135
- Dinv16510
- Dinv10246
- Dinv02263
- Dinv37364
- Dinv37456
- Dinv05209
- Dinv40137
- Dinv35120
- Dinv05136
- Dinv32022
- Dinv11246
- Dinv40421
- Dinv40133
- Dinv24514
- Dinv13048
- Dinv21945
- Dinv09812
- Dinv37457
- Dinv18172
- Dinv30337
- Dinv31748
- Dinv37153
- Dinv40134
- Dinv18173
- Dinv08558
- Dinv08133
- Dinv08640
- Dinv10243
- Dinv35837
- Dinv02264
- Dinv14639
- Dinv12560
- Dinv10944
- Dinv29089
- Dinv27293
- Dinv27291
- Dinv19047
- Dinv19861
- Dinv05266
- Dinv18863
- Dinv05408
- Dinv24723
- Dinv08641
- Dinv01361
- Dinv26033
- Dinv34352
- Dinv38399
- Dinv15373
- Dinv17086
- Dinv21428
- Dinv40136
